# Predicted complex KTR3-MNN9-SAC1-SLC1 and others
Organism: Saccharomyces cerevisiae S288C
Complex Portal accession: CPX-27707

Components:
VAN1 (Mannan polymerase I complex VAN1 subunit, UniProt P23642)
SAC1 (Phosphatidylinositol-3-phosphatase SAC1, UniProt P32368)
SLC1 (1-acyl-sn-glycerol-3-phosphate acyltransferase, UniProt P33333)
KTR3 (Probable mannosyltransferase KTR3, UniProt P38130)
MNN9 (Mannan polymerase complexes subunit MNN9, UniProt P39107)

Evidence: machine learning method evidence used in automatic assertion (ECO:0008004)